Urea cycle in Aspergillus homomorphus CBS 101889

Class: Nitrogen metabolism. Proteins placed by automatic annotation (unreviewed entries).

Sub-pathway: L-ornithine and urea from L-arginine
Step 1 of 1: arginase (EC 3.5.3.1). Genes: BO97DRAFT_362977 (A0A395I6H4)
  L-arginine + H2O = urea + L-ornithine [RHEA:20569]
